Taurine and hypotaurine metabolism in Peterkaempfera bronchialis
Subsystem of 2126346.6 (emmamglass/ProbioticsAndWomensHealth), a genome-scale metabolic model of Peterkaempfera bronchialis. It holds 7 reactions and 11 genes.
The model file names no subsystems; reactions are grouped by the subsystem or pathway that their identifiers have in BiGG, VMH, KEGG or MetaCyc, so a group may be only a fragment of its pathway.
Gene identifiers with a prefix, such as stri:C7M71_020965, appear to be sequence matches in KEGG and can belong to other species.

reaction | equation | compartment | EC | gene rule | PMID
rxn34299_c: Acetate Kinase (Ec:2.7.2.1) | Acetate + ATP ⇌ Acetylphosphate + ADP | cytosol | 2.7.2.1, 2.7.2.15 | stri:C7M71_020965 or stri:C7M71_026145 | -
rxn34298_c: Acetyl-Coa:Phosphate Acetyltransferase | Phosphate + Acetyl-CoA ⇌ CoA + Acetylphosphate | cytosol | 2.3.1.8 | stri:C7M71_020970 | -
rxn01784_c: 3-Sulfino-L-alanine carboxy-lyase | 3-Sulfinoalanine + H+ → Hypotaurine + CO2 | cytosol | 4.1.1.15, 4.1.1.29 | stri:C7M71_004585 | -
rxn01231_c: 3-Sulfo-L-Alanine Carboxy-Lyase (Taurine-Forming) | L-Cysteate + H+ → CO2 + Taurine | cytosol | 4.1.1.-, 4.1.1.15, 4.1.1.29 | stri:C7M71_004585 | -
rxn01233_c: Taurine:2-oxoglutarate aminotransferase | Taurine + 2-Oxoglutarate ⇌ Sulfoacetaldehyde + L-Glutamate | cytosol | 2.6.1.55 | stri:C7M71_014285 or stri:C7M71_029905 | -
rxn03630_c: Taurine, 2-oxoglutarate:O2 oxidoreductase (sulfite-forming) | O2 + 2-Oxoglutarate + Taurine → Aminoacetaldehyde + Sulfite + CO2 + Succinate | cytosol | 1.14.11.17 | rsl:RPSI07_mp0851 or acd:AOLE_09570 | -
rxn06025_c: (5-L-Glutamyl)-Peptide:Taurine 5-Glutamyltransferase | (5-L-Glutamyl)-peptide + Taurine ⇌ 5-Glutamyl-taurine + Peptide | cytosol | 2.3.2.2 | scb:SCAB_15691 or amd:AMED_0106 or stri:C7M71_004960 | -